Organism: Rattus norvegicus

Inferred computationally, by protein orthology, from the curated human pathway; names of forms and residue numbers follow that pathway's proteins.

Steps (the source gives no order):

Step 1: MAL binds PIP2-rich regions in the plasma membrane
Reaction: PIP2 [plasma membrane] + TIRAP [cytosol] -> TIRAP:PI(4,5)P2 [plasma membrane]
Where:
  PIP2 = 1-phosphatidyl-1D-myo-inositol 4,5-bisphosphate(5-)
  TIRAP:PI(4,5)P2 = complex of PIP2, TIRAP
References, PMID: 19509286, 16751103, 11544529, 15585605
Follows, from another pathway: PI4P is phosphorylated to PI(4,5)P2 by PIP5K1A-C at the plasma membrane

Step 2: TRAF6 binds MEKK1
Reaction: MAP3K1 + TRAF6 -> MEKK1:activated TRAF6
Takes place in: cytosol
Activated by: ECSIT
Where:
  MEKK1:activated TRAF6 = complex of MAP3K1, TRAF6
References, PMID: 9836645, 9689078, 10465784, 9008162

Genes (sub-pathways included) (86): A0A8I6AT35, Ager, Alpk1, App, Atf1, Atf2, B1WBX1, B2RYE1, Btrc, Casp8, Chuk, Creb1, Cul1, Dusp3, Dusp4, Dusp6, Dusp7, Ecsit, Fbxw11, Fos, Hmgb1-ps33, Hmgb1-ps34, Hmgb1l2, Ikbkb, Ikbkg, Irak1, Irak2, Jun, Lrrc14, Map2k3, Map2k6, Map2k7, Map3k1, Map3k7, Map3k8, Mapk1, Mapk10, Mapk11, Mapk14, Mapk3, Mapk7, Mapk8, Mapk9, Mapkapk2, Mapkapk3, N4bp1, Nfkb1, Nfkbia, Nfkbib, Nkiras1, Nkiras2, Nlrc5, Nlrx1, Nod1, Nod2, Peli2, Ppp2ca, Ppp2cb, Ppp2r1a, Ppp2r1b, Ppp2r5d, Q5U2Z4, Rela, Ripk2, Rps27a, Rps6ka1, Rps6ka2, Rps6ka3, Rps6ka5, S100b, Skp1, Tab1, Tab2, Tab3, Tifa, Tirap, Tnip2, Traf2, Traf6, Uba52, Ubb, Ubc, Ube2n, Usp14, Usp18, Vrk3

Pathway: MyD88:MAL(TIRAP) cascade initiated on plasma membrane
Reactome R-RNO-166058; GO: MyD88-dependent toll-like receptor signaling pathway (GO:0002755)

Part of: Toll Like Receptor 4 (TLR4) Cascade; Toll Like Receptor TLR1:TLR2 Cascade; Toll Like Receptor TLR6:TLR2 Cascade
Contains the pathways:
- TAK1-dependent IKK and NF-kappa-B activation
- MAP kinase activation
- IRAK2 mediated activation of TAK1 complex
- IRAK1 recruits IKK complex

References, PMID: 15276183